9627 (GEMsforTrophicLevels): Beta oxidation of di-unsaturated fatty acids (n-6) (peroxisomal)
Organism: Vulpes vulpes
19 reactions and 12 genes.

1. HMR_3301, EC 1.3.3.6
   linoleoyl-CoA + O2 -> H2O2 + trans,cis,cis-2,9,12-octadecatrienoyl-CoA  (peroxisome)
   Genes: ACOX1 or ACOX3
   Evidence: PMID 8973539, 10407780, 11356167

2. HMR_3302, EC 4.2.1.17
   H2O + trans,cis,cis-2,9,12-octadecatrienoyl-CoA -> (3S)-3-hydroxylinoleoyl-CoA  (peroxisome)
   Genes: ECI1 and EHHADH and HADHA and ECI2
   Evidence: PMID 9920399, 10407780, 7923814, 9568246

3. HMR_3304, EC 1.1.1.35, 1.1.1.211
   (3S)-3-hydroxylinoleoyl-CoA + NAD+ -> 3-oxolinoleoyl-CoA + H+ + NADH  (peroxisome)
   Genes: ACAA1 and EHHADH and HSD17B4
   Evidence: PMID 7846063

4. HMR_3305, EC 2.3.1.16
   3-oxolinoleoyl-CoA + CoA -> acetyl-CoA + cis,cis-palmito-7,10-dienoyl-CoA  (peroxisome)
   Genes: ACAA1 and MYO5B
   Evidence: PMID 10407780, 9920399, 7923814, 9568246

5. HMR_3306, EC 1.3.3.6
   cis,cis-palmito-7,10-dienoyl-CoA + O2 -> H2O2 + trans,cis,cis-2,7,10-hexadecatrienoyl-CoA  (peroxisome)
   Genes: ACOX1 or ACOX3
   Evidence: PMID 8973539, 10407780, 11356167

6. HMR_3307, EC 4.2.1.17
   H2O + trans,cis,cis-2,7,10-hexadecatrienoyl-CoA -> (3S)-3-hydroxy-cis,cis-palmito-7,10-dienoyl-CoA  (peroxisome)
   Genes: ECI1 and EHHADH and HADHA and ECI2
   Evidence: PMID 9920399, 9568246, 7923814, 10407780, 7775433

7. HMR_3309, EC 1.1.1.35, 1.1.1.211
   (3S)-3-hydroxy-cis,cis-palmito-7,10-dienoyl-CoA + NAD+ -> 3-oxo-cis,cis-7,10-hexadecadienoyl-CoA + H+ + NADH  (peroxisome)
   Genes: ACAA1 and EHHADH and HSD17B4
   Evidence: PMID 10407780, 7775433

8. HMR_3310, EC 2.3.1.16
   3-oxo-cis,cis-7,10-hexadecadienoyl-CoA + CoA -> acetyl-CoA + cis,cis-myristo-5,8-dienoyl-CoA  (peroxisome)
   Genes: ACAA1 and MYO5B
   Evidence: PMID 10407780, 9568246, 7923814, 9920399, 7775433

9. HMR_3311, EC 1.3.3.6
   cis,cis-myristo-5,8-dienoyl-CoA + O2 -> H2O2 + trans-2-cis,cis-5,8-tetradecatrienoyl-CoA  (peroxisome)
   Genes: ACOX1 or ACOX3
   Evidence: PMID 8973539, 10407780, 11356167

10. HMR_3312, EC 4.2.1.17
   H2O + trans-2-cis,cis-5,8-tetradecatrienoyl-CoA -> 3(S)-hydroxy-(5Z,8Z)-tetradecadienoyl-CoA  (peroxisome)
   Genes: ECI1 and EHHADH and HADHA and ECI2
   Evidence: PMID 9920399, 10407780, 7923814, 9568246

11. HMR_3314, EC 1.1.1.35, 1.1.1.211
   3(S)-hydroxy-(5Z,8Z)-tetradecadienoyl-CoA + NAD+ -> 3-oxo-cis,cis-5,8-tetradecadienoyl-CoA + H+ + NADH  (peroxisome)
   Genes: ACAA1 and EHHADH and HSD17B4
   Evidence: PMID 11451959

12. HMR_3315, EC 2.3.1.16
   3-oxo-cis,cis-5,8-tetradecadienoyl-CoA + CoA -> acetyl-CoA + cis,cis-3,6-dodecadienoyl-CoA  (peroxisome)
   Genes: ACAA1 and MYO5B
   Evidence: PMID 10407780, 9920399, 7923814, 9568246

13. HMR_3316, EC 5.3.3.8
   cis,cis-3,6-dodecadienoyl-CoA -> trans,cis-lauro-2,6-dienoyl-CoA  (peroxisome)
   Genes: ECI1 and EHHADH and HADHA and ECI2
   Evidence: PMID 10407780

14. HMR_3317, EC 4.2.1.17
   H2O + trans,cis-lauro-2,6-dienoyl-CoA -> (3S)-3-hydroxydodec-cis-6-enoyl-CoA  (peroxisome)
   Genes: ECI1 and EHHADH and HADHA and ECI2
   Evidence: PMID 9920399, 10407780, 7923814, 9568246

15. HMR_3319, EC 1.1.1.35, 1.1.1.211
   (3S)-3-hydroxydodec-cis-6-enoyl-CoA + NAD+ -> 3-oxolaur-6-cis-enoyl-CoA + H+ + NADH  (peroxisome)
   Genes: ACAA1 and EHHADH and HSD17B4

16. HMR_3320, EC 2.3.1.16
   3-oxolaur-6-cis-enoyl-CoA + CoA -> 4-cis-decenoyl-CoA + acetyl-CoA  (peroxisome)
   Genes: ACAA1 and MYO5B
   Evidence: PMID 7923814, 9920399, 10407780, 9568246

17. Acyl Coenzyme A Oxidase (HMR_3321), EC 1.3.3.6
   4-cis-decenoyl-CoA -> 2-trans-4-cis-decadienoyl-CoA + 2 H+  (peroxisome)
   Genes: ACOX1 or ACOX3
   Evidence: PMID 8973539, 10407780, 11356167

18. 2, 4-Dienoyl Coenzyme A Reductase (NADPH) (HMR_3322), EC 1.3.1.34
   2-trans-4-cis-decadienoyl-CoA + H+ + NADH -> NAD+ + trans-3-decenoyl-CoA  (peroxisome)
   Genes: ENSVVUG00000002146 or DECR2 or ENSVVUG00000029310
   Evidence: PMID 7775433, 11356164

19. HMR_3323, EC 5.3.3.8
   (2E)-decenoyl-CoA <-> trans-3-decenoyl-CoA  (peroxisome)
   Genes: ECI1 and EHHADH and HADHA and ECI2

Genes: ACOX1, ACOX3, ECI1, EHHADH, HADHA, ECI2, ACAA1, HSD17B4, MYO5B, ENSVVUG00000002146, DECR2, ENSVVUG00000029310